EMBL GEMs Corynebacterium stationis 622 DSM 20302: Amino acids and related molecules
Organism: Corynebacterium stationis 622 DSM 20302
3 reactions and 2 genes.
The model file names no subsystems; reactions are grouped by the subsystem or pathway that their identifiers have in BiGG, VMH, KEGG or MetaCyc, so a group may be only a fragment of its pathway.

1. Acetylornithine deacetylase (ACODA_1), EC 3.5.1.14, 3.5.1.16
   N2-Acetyl-L-ornithine + H2O => Acetate + L Ornithine  (cytosol)
   Genes: CSTAT_RS11445 [WP_066796463_1]

2. Ornithine carbamoyltransferase (OCBT_1), EC 2.1.3.3
   Carbamoyl phosphate + L Ornithine <=> L-Citrulline + H+ + Phosphate  (cytosol)

3. Imidazolonepropionase (IZPN_1), EC 3.5.2, 3.5.2.7
   H2O + 4-Imidazolone-5-propanoate => N-Formimidoyl-L-glutamate  (cytosol)
   Genes: CSTAT_RS08125 [WP_075723055_1]

Genes: CSTAT_RS11445, CSTAT_RS08125